One carbon pool by folate - Raja brachyura (blonde ray)
KEGG pathway rbra00670
Organism: Raja brachyura (blonde ray)
The steps and any description are KEGG's general ones. This genome's genes are matched to them by orthology.
Only part of this genome's gene assignments is listed here.
Class: Metabolism > Metabolism of cofactors and vitamins

Betaine metabolism, animals, betaine => glycine (module M00974, complete in this genome)
1) Betaine => N,N-Dimethylglycine. Betaine + L-Homocysteine <=> N,N-Dimethylglycine + L-Methionine (R02821, EC 2.1.1.5). Catalysed by betaine-homocysteine S-methyltransferase: bhmt (145365434).
2) N,N-Dimethylglycine => Sarcosine. Reaction R01565.
3) Sarcosine => Glycine. Sarcosine + Tetrahydrofolate + Electron-transferring flavoprotein <=> Glycine + 5,10-Methylenetetrahydrofolate + Reduced electron-transferring flavoprotein (R00611, EC 1.5.8.3). Catalysed by sarcosine dehydrogenase: sardh (145383358).

Methionine degradation (module M00035, partly present)
1) L-Methionine => S-Adenosyl-L-methionine. Orthophosphate + Diphosphate + S-Adenosyl-L-methionine <=> ATP + L-Methionine + H2O (R00177, EC 2.5.1.6). Catalysed by S-adenosylmethionine synthetase: mat2ab (145384029), LOC145384743 (145384743).
2) S-Adenosyl-L-methionine => S-Adenosyl-L-homocysteine. Reaction R04858.
3) S-Adenosyl-L-homocysteine => L-Homocysteine. Reaction R00192.
4) L-Serine + L-Homocysteine => L-Cystathionine. L-Serine + L-Homocysteine <=> L-Cystathionine + H2O (R01290, EC 4.2.1.22). Catalysed by cystathionine beta-synthase: cbsa (145372494).

Further reactions
5,10-Methylenetetrahydrofolate => 5-Methyltetrahydrofolate. 5-Methyltetrahydrofolate + NADP+ <=> 5,10-Methylenetetrahydrofolate + NADPH + H+ (R01224, EC 1.5.1.53). Catalysed by methylenetetrahydrofolate reductase (NADPH): mthfr (145382704).
5,10-Methenyltetrahydrofolate => Tetrahydrofolate. 5'-Phosphoribosylglycinamide + 5,10-Methenyltetrahydrofolate + H2O <=> 5'-Phosphoribosyl-N-formylglycinamide + Tetrahydrofolate (R04326, EC 2.1.2.2). Catalysed by phosphoribosylamine--glycine ligase / phosphoribosylglycinamide formyltransferase / phosphoribosylformylglycinamidine cyclo-ligase: gart (145372607).
10-Formyltetrahydrofolate <=> Tetrahydrofolate. 10-Formyltetrahydrofolate + 5'-Phosphoribosylglycinamide <=> Tetrahydrofolate + 5'-Phosphoribosyl-N-formylglycinamide (R04325, EC 2.1.2.2). Catalysed by phosphoribosylamine--glycine ligase / phosphoribosylglycinamide formyltransferase / phosphoribosylformylglycinamidine cyclo-ligase: gart.

Other genes on the map
dld (145377059): dihydrolipoyl dehydrogenase [K00382; EC 1.8.1.4]

Modules complete in this genome
Betaine metabolism, animals, betaine => glycine (M00974)
